Lysine biosynthesis in Deinococcus misasensis DSM 22328
Subsystem of EMBL GEMs Deinococcus misasensis DSM 22328, a genome-scale metabolic model of Deinococcus misasensis DSM 22328. It holds 4 reactions and 2 genes.
The model file names no subsystems; reactions are grouped by the subsystem or pathway that their identifiers have in BiGG, VMH, KEGG or MetaCyc, so a group may be only a fragment of its pathway.

- 2,3-Dihydrodipicolinate + H+ + Nicotinamide adenine dinucleotide - reduced ⇌ Nicotinamide adenine dinucleotide + 2,3,4,5-Tetrahydrodipicolinate in the cytosol. Dihydrodipicolinate reductase (NADH) reversible (EC 1.3.1.26), no gene assigned.
- Acetyl-CoA + H2O + 2,3,4,5-Tetrahydrodipicolinate → Coenzyme A + N-Acetyl-L-2-amino-6-oxopimelate in the cytosol. L-2,3,4,5-tetrahydrodipicolinate N2-acetyltransferase (EC 2.3.1.89), encoded by WP_034343490.1.
- L-Glutamate + N-Acetyl-L-2-amino-6-oxopimelate ⇌ 2-Oxoglutarate + N6-Acetyl-LL-2,6-diaminoheptanedioate in the cytosol. E N-acetyl-L,L-diaminopimelate aminotransferase (EC 2.6.1.-), encoded by WP_051964295.1.
- H2O + N6-Acetyl-LL-2,6-diaminoheptanedioate ⇌ LL-2,6-Diaminoheptanedioate + Acetate in the cytosol. N-acetyl-L,L-diaminopimelate deacetylase (EC 3.5.1.47), no gene assigned.